# Predicted complex FRA1-WWM1
Organism: Saccharomyces cerevisiae S288C
Complex Portal accession: CPX-27891

Components:
- WWM1 (WW domain-containing protein WWM1, UniProt P43582)
- FRA1 (Putative Xaa-Pro aminopeptidase FRA1, UniProt Q07825)

Evidence: machine learning method evidence used in automatic assertion (ECO:0008004)